# Keutel Syndrome

Organism: Mus musculus
Source: Rat Genome Database disease ontology annotations
Evidence codes: ISO sequence orthology

Genes annotated directly (1):
- Mgp (matrix Gla protein): ISO from OMIM; ISO from CTD PMID:21705322; ISO from ClinVar PMID:25741868; 1 more

Identifier: DOID:9002991
Synonyms: KTLS; MGP-RELATED CONDITION; Pulmonic stenosis, brachytelephalangism, and calcification of cartilages
Parent terms: is a cartilage disease; is a calcinosis; is a syndrome; is a pulmonary valve stenosis; is a Congenital Hand Deformities; is a Multiple Abnormalities
